L-methionine biosynthesis via salvage pathway in Ceratitis capitata

Class: Amino-acid biosynthesis. Proteins placed by automatic annotation (unreviewed entries).

Sub-pathway: S-methyl-5-thio-alpha-D-ribose 1-phosphate from S-methyl-5'-thioadenosine (phosphorylase route)
Step 1 of 1: S-methyl-5'-thioadenosine phosphorylase (EC 2.4.2.28). Genes: MTAP (W8BAV2), CCAP1982_LOCUS23315 (A0A811VJQ5)
  S-methyl-5'-thioadenosine + phosphate = 5-(methylsulfanyl)-alpha-D-ribose 1-phosphate + adenine [RHEA:11852]

Sub-pathway: L-methionine from S-methyl-5-thio-alpha-D-ribose 1-phosphate
Step 1 of 6: S-methyl-5-thioribose-1-phosphate isomerase (EC 5.3.1.23). Genes: MTNA (W8ATZ5)
  5-(methylsulfanyl)-alpha-D-ribose 1-phosphate = 5-(methylsulfanyl)-D-ribulose 1-phosphate [RHEA:19989]
Step 2 of 6: methylthioribulose 1-phosphate dehydratase (EC 4.2.1.109). Genes: MTNB (W8BXW6)
  5-(methylsulfanyl)-D-ribulose 1-phosphate = 5-methylsulfanyl-2,3-dioxopentyl phosphate + H2O [RHEA:15549]
Step 3 of 6: acireductone synthase (EC 3.1.3.77). Genes: ENOPH (W8BXP8), CCAP1982_LOCUS224 (A0A811U204)
  5-methylsulfanyl-2,3-dioxopentyl phosphate + H2O = 1,2-dihydroxy-5-(methylsulfanyl)pent-1-en-3-one + phosphate [RHEA:21700]
Step 5 of 6: acireductone dioxygenase (Ni(2+)-requiring) (EC 1.13.11.53); acireductone dioxygenase (Fe(2+)-requiring) (EC 1.13.11.54). Genes: CCAP1982_LOCUS11793 (A0A811V1N5)
  1,2-dihydroxy-5-(methylsulfanyl)pent-1-en-3-one + O2 = 3-(methylsulfanyl)propanoate + CO + formate + 2 H(+) [RHEA:14161]
  1,2-dihydroxy-5-(methylsulfanyl)pent-1-en-3-one + O2 = 4-methylsulfanyl-2-oxobutanoate + formate + 2 H(+) [RHEA:24504]

Not placed at a step:
Other members. Genes: CCAP1982_LOCUS23316 (A0A811VMR7)
